Organism: Achromobacter aloeverae. Proteins placed by automatic annotation (unreviewed entries).

Member: UDP-glucose 4-epimerase (EC 5.1.3.2). Genes: galE (C7R54_20750, A0A4Q1HIS7), galE (C7R54_06000, A0A4Q1HQL0)
  UDP-alpha-D-glucose = UDP-alpha-D-galactose [RHEA:22168]

Pathway: galactose metabolism (carbohydrate metabolism) in Achromobacter aloeverae.
